LPS core biosynthesis in Gluconobacter roseus NBRC 3990

Class: Bacterial outer membrane biogenesis. Proteins placed by automatic annotation (unreviewed entries).

Member: lipid IVA 3-deoxy-D-manno-octulosonic acid transferase (EC 2.4.99.12). Genes: GRO01_06840 (A0A4Y3M6N9)
  lipid IVA (E. coli) + CMP-3-deoxy-beta-D-manno-octulosonate = alpha-Kdo-(2->6)-lipid IVA (E. coli) + CMP + H(+) [RHEA:28066]
